# O-Antigen nucleotide sugar biosynthesis - Anolis sagrei ordinatus (Brown anole)
KEGG pathway asao00541
Organism: Anolis sagrei ordinatus (Brown anole) (Eukaryotes > Animals > Reptiles > Squamata)
Genes are placed on KEGG's reference pathway by orthology. The organism may not use every step.
Class: Metabolism > Glycan biosynthesis and metabolism

## CMP-Neu5Ac/Neu5Gc biosynthesis, animals, UDP-GlcNAc => CMP-Neu5Ac => CMP-Neu5Gc (module M00955, complete in this genome)
1. UDP-N-acetyl-alpha-D-glucosamine => N-Acetyl-D-mannosamine. UDP-N-acetyl-alpha-D-glucosamine + H2O <=> N-Acetyl-D-mannosamine + UDP (R00414, EC 3.2.1.183). Catalysed by bifunctional UDP-N-acetylglucosamine 2-epimerase / N-acetylmannosamine kinase: GNE (132768111).
2. N-Acetyl-D-mannosamine => N-Acetyl-D-mannosamine 6-phosphate. ATP + N-Acetyl-D-mannosamine <=> ADP + N-Acetyl-D-mannosamine 6-phosphate (R02705, EC 2.7.1.60). Catalysed by bifunctional UDP-N-acetylglucosamine 2-epimerase / N-acetylmannosamine kinase: GNE.
3. N-Acetyl-D-mannosamine 6-phosphate <=> N-Acetylneuraminate 9-phosphate. N-Acetylneuraminate 9-phosphate + Orthophosphate <=> N-Acetyl-D-mannosamine 6-phosphate + Phosphoenolpyruvate + H2O (R04435, EC 2.5.1.56, 2.5.1.57). Catalysed by sialic acid synthase: NANS (132768113).
4. N-Acetylneuraminate 9-phosphate => N-Acetylneuraminate. N-Acetylneuraminate 9-phosphate + H2O <=> N-Acetylneuraminate + Orthophosphate (R01805, EC 3.1.3.29). Catalysed by N-acylneuraminate-9-phosphatase: NANP (132761264).
5. N-Acetylneuraminate <=> CMP-N-acetylneuraminate. CTP + N-Acetylneuraminate <=> Diphosphate + CMP-N-acetylneuraminate (R01117, EC 2.7.7.43). Catalysed by N-acylneuraminate/3-deoxy-D-glycero-D-galacto-nononate cytidylyltransferase: CMAS (132775710).
6. CMP-N-acetylneuraminate => CMP-N-glycoloylneuraminate. CMP-N-acetylneuraminate + 2 Ferrocytochrome b5 + Oxygen + 2 H+ <=> CMP-N-glycoloylneuraminate + 2 Ferricytochrome b5 + H2O (R01115, EC 1.14.18.2). Catalysed by CMP-N-acetylneuraminate monooxygenase: 132773477.

## GDP-L-Fuc biosynthesis, GDP-Man => GDP-L-Fuc (module M01016, complete in this genome)
1. GDP-mannose => GDP-4-dehydro-6-deoxy-D-mannose. GDP-mannose <=> GDP-4-dehydro-6-deoxy-D-mannose + H2O (R00888, EC 4.2.1.47). Catalysed by GDPmannose 4,6-dehydratase: GMDS (132774546).
2. GDP-4-dehydro-6-deoxy-D-mannose => GDP-L-fucose. GDP-L-fucose + NADP+ <=> GDP-4-dehydro-6-deoxy-D-mannose + NADPH + H+ (R05692, EC 1.1.1.271). Catalysed by GDP-L-fucose synthase: GFUS (132775153).

## Further reactions
- UDP-glucose => UDP-glucuronate. UDP-glucose + H2O + 2 NAD+ <=> UDP-glucuronate + 2 NADH + 2 H+ (R00286, EC 1.1.1.22). Catalysed by UDPglucose 6-dehydrogenase: UGDH (132776598).
- dTDP-glucose => dTDP-4-oxo-6-deoxy-D-glucose. dTDP-glucose <=> dTDP-4-oxo-6-deoxy-D-glucose + H2O (R06513, EC 4.2.1.46). Catalysed by dTDP-glucose 4,6-dehydratase: TGDS (132771452).
- D-Mannose 6-phosphate => 3-Deoxy-D-glycero-D-galacto-non-2-ulopyranosonate 9-phosphate. Phosphoenolpyruvate + D-Mannose 6-phosphate + H2O <=> 3-Deoxy-D-glycero-D-galacto-non-2-ulopyranosonate 9-phosphate + Orthophosphate (R11439, EC 2.5.1.132). Catalysed by sialic acid synthase: NANS.
- 3-Deoxy-D-glycero-D-galacto-non-2-ulopyranosonate => CMP-3-deoxy-D-glycero-D-galacto-non-2-ulopyranosonate. CTP + 3-Deoxy-D-glycero-D-galacto-non-2-ulopyranosonate <=> Diphosphate + CMP-3-deoxy-D-glycero-D-galacto-non-2-ulopyranosonate (R11441, EC 2.7.7.92). Catalysed by N-acylneuraminate/3-deoxy-D-glycero-D-galacto-nononate cytidylyltransferase: CMAS.
- D-Mannose 1-phosphate <=> GDP-mannose. GTP + D-Mannose 1-phosphate <=> Diphosphate + GDP-mannose (R00885, EC 2.7.7.13). Catalysed by mannose-1-phosphate guanylyltransferase: GMPPB (132769095), GMPPA (132773598).
- Ferrocytochrome b5 + N-Acetylneuraminate => Ferricytochrome b5 + N-Glycoloyl-neuraminate. N-Acetylneuraminate + 2 Ferrocytochrome b5 + Oxygen + 2 H+ <=> N-Glycoloyl-neuraminate + 2 Ferricytochrome b5 + H2O (R01803, EC 1.14.18.2). Catalysed by CMP-N-acetylneuraminate monooxygenase: 132773477.
- N-Glycoloyl-neuraminate <=> CMP-N-glycoloylneuraminate. CTP + N-Glycoloyl-neuraminate <=> Diphosphate + CMP-N-glycoloylneuraminate (R04215, EC 2.7.7.43). Catalysed by N-acylneuraminate/3-deoxy-D-glycero-D-galacto-nononate cytidylyltransferase: CMAS.
- Ferricytochrome b5 => Ferrocytochrome b5. NADH + 2 Ferricytochrome b5 <=> NAD+ + 2 Ferrocytochrome b5 + H+ (R00100, EC 1.6.2.2). Catalysed by cytochrome-b5 reductase: 132760769, 132769782, 132773961, 132776530.
- N-Acetylneuraminate => N-Acetyl-D-mannosamine. N-Acetylneuraminate <=> N-Acetyl-D-mannosamine + Pyruvate (R01811, EC 4.1.3.3). Catalysed by N-acetylneuraminate lyase: NPL (132774395).
- D-Glucose 1-phosphate <=> UDP-glucose. UTP + D-Glucose 1-phosphate <=> Diphosphate + UDP-glucose (R00289, EC 2.7.7.9). Catalysed by UTP--glucose-1-phosphate uridylyltransferase: UGP2 (132780756).
- N-Acetyl-alpha-D-glucosamine 1-phosphate => UDP-N-acetyl-alpha-D-glucosamine. UTP + N-Acetyl-alpha-D-glucosamine 1-phosphate <=> Diphosphate + UDP-N-acetyl-alpha-D-glucosamine (R00416, EC 2.7.7.23). Catalysed by UDP-N-acetylglucosamine/UDP-N-acetylgalactosamine diphosphorylase: UAP1L1 (132763600), UAP1 (132774340).

## Modules complete in this genome
- CMP-Neu5Ac/Neu5Gc biosynthesis, animals, UDP-GlcNAc => CMP-Neu5Ac => CMP-Neu5Gc (M00955)
- GDP-L-Fuc biosynthesis, GDP-Man => GDP-L-Fuc (M01016)
